Pathway: Ribosome - Sus scrofa (pig)
KEGG pathway ssc03010
Organism: Sus scrofa (pig) (Eukaryotes > Animals > Mammals > Artiodactyla)
Projected from a reference pathway through KEGG orthologs, so not all of it need apply to this organism.
Class: Genetic Information Processing > Translation

## Genes
- RN18S (100861538): 18S ribosomal RNA [K01979]
- RN5-8S (100861536): 5.8S ribosomal RNA [K01986]
- MRPL1 (100513028): large subunit ribosomal protein L1 [K02863]
- MRPL10 (100518988): large subunit ribosomal protein L10 [K02864]
- RPL10A (100037993): large subunit ribosomal protein L10Ae [K02865]
- 100627129: large subunit ribosomal protein L10Ae [K02865]
- RPL10L (100514266): large subunit ribosomal protein L10e [K02866]
- RPL10 (733593): large subunit ribosomal protein L10e [K02866]
- MRPL11 (100518767): large subunit ribosomal protein L11 [K02867]
- 100627489: large subunit ribosomal protein L11e [K02868]
- RPL11 (414422): large subunit ribosomal protein L11e [K02868]
- RPL12 (414416): large subunit ribosomal protein L12e [K02870]
- MRPL13 (100153348): large subunit ribosomal protein L13 [K02871]
- RPL13A (780432): large subunit ribosomal protein L13Ae [K02872]
- RPL13 (100628232): large subunit ribosomal protein L13e [K02873]
- MRPL14 (100157118): large subunit ribosomal protein L14 [K02874]
- RPL14 (100037994): large subunit ribosomal protein L14e [K02875]
- 100739087: large subunit ribosomal protein L14e [K02875]
- MRPL15 (100155047): large subunit ribosomal protein L15 [K02876]
- RPL15 (100620094): large subunit ribosomal protein L15e [K02877]
- MRPL16 (100514446): large subunit ribosomal protein L16 [K02878]
- MRPL17 (100512482): large subunit ribosomal protein L17 [K02879]
- RPL17 (100625001): large subunit ribosomal protein L17e [K02880]
- MRPL18 (100156324): large subunit ribosomal protein L18 [K02881]
- RPL18A (100520891): large subunit ribosomal protein L18Ae [K02882]
- RPL18 (100738912): large subunit ribosomal protein L18e [K02883]
- RPL18 (751868): large subunit ribosomal protein L18e [K02883]
- MRPL19 (100625069): large subunit ribosomal protein L19 [K02884]
- RPL19 (396989): large subunit ribosomal protein L19e [K02885]
- MRPL2 (100151914): large subunit ribosomal protein L2 [K02886]
- MRPL20 (100511022): large subunit ribosomal protein L20 [K02887]
- RPL21 (100736809): large subunit ribosomal protein L21e [K02889]
- MRPL22 (100739015): large subunit ribosomal protein L22 [K02890]
- RPL22L1 (100627256): large subunit ribosomal protein L22e [K02891]
- RPL22 (397047): large subunit ribosomal protein L22e [K02891]
- RPL23A (100514795): large subunit ribosomal protein L23Ae [K02893]
- RPL23 (414398): large subunit ribosomal protein L23e [K02894]
- MRPL24 (100156363): large subunit ribosomal protein L24 [K02895]
- RPL24 (100521642): large subunit ribosomal protein L24e [K02896]
- RSL24D1 (100623328): large subunit ribosomal protein L24e [K02896]
- RPL26L1 (100216316): large subunit ribosomal protein L26e [K02898]
- RPL26 (100627662): large subunit ribosomal protein L26e [K02898]
- MRPL27 (100737651): large subunit ribosomal protein L27 [K02899]
- RPL27A (100517228): large subunit ribosomal protein L27Ae [K02900]
- RPL27 (100037995): large subunit ribosomal protein L27e [K02901]
- MRPL28 (100524194): large subunit ribosomal protein L28 [K02902]
- RPL28 (110261057): large subunit ribosomal protein L28e [K02903]
- RPL29 (396993): large subunit ribosomal protein L29e [K02905]
- MRPL3 (100156322): large subunit ribosomal protein L3 [K02906]
- MRPL30 (100521315): large subunit ribosomal protein L30 [K02907]
- RPL30 (100156811): large subunit ribosomal protein L30e [K02908]
- RPL31 (100737826): large subunit ribosomal protein L31e [K02910]
- MRPL32 (396626): large subunit ribosomal protein L32 [K02911]
- RPL32 (414419): large subunit ribosomal protein L32e [K02912]
- MRPL33 (100520487): large subunit ribosomal protein L33 [K02913]
- MRPL34 (110259325): large subunit ribosomal protein L34 [K02914]
- RPL34 (100517840): large subunit ribosomal protein L34e [K02915]
- MRPL35 (100517705): large subunit ribosomal protein L35 [K02916]
- RPL35A (100514796): large subunit ribosomal protein L35Ae [K02917]
- 100519675: large subunit ribosomal protein L35Ae [K02917]
- RPL35 (397598): large subunit ribosomal protein L35e [K02918]
- MRPL36 (100519932): large subunit ribosomal protein L36 [K02919]
- RPL36 (100512647): large subunit ribosomal protein L36e [K02920]
- 100524282: large subunit ribosomal protein L37Ae [K02921]
- RPL37A (110257174): large subunit ribosomal protein L37Ae [K02921]
- RPL37 (100626973): large subunit ribosomal protein L37e [K02922]
- RPL38 (100516393): large subunit ribosomal protein L38e [K02923]
- 100525679: 60S ribosomal protein L39 [K02924]
- 100623540: 60S ribosomal protein L39 [K02924]
- RPL3L (100622679): large subunit ribosomal protein L3e [K02925]
- RPL3 (396768): large subunit ribosomal protein L3e [K02925]
- MRPL4 (100511369): large subunit ribosomal protein L4 [K02926]
- UBA52 (397418): ubiquitin-60S ribosomal protein L40 [K02927]
- 100155659: large subunit ribosomal protein L44e [K02929]
- RPL36A (100627401): large subunit ribosomal protein L44e [K02929]
- 102163847: large subunit ribosomal protein L44e [K02929]
- RPL36AL (396952): large subunit ribosomal protein L44e [K02929]
- RPL4 (100038029): large subunit ribosomal protein L4e [K02930]
- RPL5 (100135671): 60S ribosomal protein L5 [K02932]
- RPL6 (733592): large subunit ribosomal protein L6e [K02934]
- MRPL12 (100624982): large subunit ribosomal protein L7/L12 [K02935]
- 100525692: 60S ribosomal protein L7a [K02936]
- RPL7A (110255317): 60S ribosomal protein L7a [K02936]
- RPL7 (414418): large subunit ribosomal protein L7e [K02937]
- RPL8 (100154456): large subunit ribosomal protein L8e [K02938]
- MRPL9 (100622852): large subunit ribosomal protein L9 [K02939]
- RPL9 (100627537): large subunit ribosomal protein L9e [K02940]
- RPLP0 (100049695): large subunit ribosomal protein LP0 [K02941]
- RPLP1 (100170119): large subunit ribosomal protein LP1 [K02942]
- RPLP2 (100513643): large subunit ribosomal protein LP2 [K02943]
- MRPS10 (100155549): small subunit ribosomal protein S10 [K02946]
- RPS10 (100155444): small subunit ribosomal protein S10e [K02947]
- MRPS11 (414415): small subunit ribosomal protein S11 [K02948]
- RPS11 (100513660): small subunit ribosomal protein S11e [K02949]
- RPS12 (397650): small subunit ribosomal protein S12e [K02951]
- RPS13 (100513520): small subunit ribosomal protein S13e [K02953]
- 100621400: small subunit ribosomal protein S13e [K02953]
- MRPS14 (100739774): small subunit ribosomal protein S14 [K02954]
- 100515676: small subunit ribosomal protein S14e [K02955]
- RPS14 (110259542): small subunit ribosomal protein S14e [K02955]
- MRPS15 (100622235): small subunit ribosomal protein S15 [K02956]
- 100514137: small subunit ribosomal protein S15Ae [K02957]
- RPS15A (100626041): small subunit ribosomal protein S15Ae [K02957]
- RPS15 (397607): small subunit ribosomal protein S15e [K02958]
- MRPS16 (106504132): small subunit ribosomal protein S16 [K02959]
- RPS16 (414397): small subunit ribosomal protein S16e [K02960]
- MRPS17 (100624266): small subunit ribosomal protein S17 [K02961]
- RPS17 (414392): small subunit ribosomal protein S17e [K02962]
- MRPS18A (100154748): small subunit ribosomal protein S18 [K02963]
- MRPS18C (100526062): small subunit ribosomal protein S18 [K02963]
- RPS18 (396980): small subunit ribosomal protein S18e [K02964]
- RPS19 (100518254): small subunit ribosomal protein S19e [K02966]
- MRPS2 (100518410): small subunit ribosomal protein S2 [K02967]
- RPS20 (414395): small subunit ribosomal protein S20e [K02969]
- MRPS21 (100620434): small subunit ribosomal protein S21 [K02970]
- RPS21 (100037996): small subunit ribosomal protein S21e [K02971]
- 100518848: small subunit ribosomal protein S21e [K02971]
- RPS23 (396638): small subunit ribosomal protein S23e [K02973]
- RPS24 (100155012): small subunit ribosomal protein S24e [K02974]
- RPS26 (100037997): small subunit ribosomal protein S26e [K02976]
- RPS27A (100514637): ubiquitin-40S ribosomal protein S27a [K02977]
- RPS28 (414420): small subunit ribosomal protein S28e [K02979]
- RPS29 (414391): small subunit ribosomal protein S29e [K02980]
- RPS2 (100624157): small subunit ribosomal protein S2e [K02981]
- 110261249: ubiquitin-like protein FUBI [K02983]
- FAU (396977): ubiquitin-like protein FUBI [K02983]
- RPS3A (414390): small subunit ribosomal protein S3Ae [K02984]
- RPS3 (733671): small subunit ribosomal protein S3e [K02985]
- 100624892: small subunit ribosomal protein S4e [K02987]
- RPS4X (397611): small subunit ribosomal protein S4e [K02987]
- MRPS5 (100521262): small subunit ribosomal protein S5 [K02988]
- RPS5 (100517165): small subunit ribosomal protein S5e [K02989]
- MRPS6 (100337666): small subunit ribosomal protein S6 [K02990]
- RPS6 (100038023): small subunit ribosomal protein S6e [K02991]
- MRPS7 (100525357): small subunit ribosomal protein S7 [K02992]
- RPS7 (100736789): small subunit ribosomal protein S7e [K02993]
- RPS8 (100516861): small subunit ribosomal protein S8e [K02995]
- MRPS9 (100624945): small subunit ribosomal protein S9 [K02996]
- RPS9 (100622613): small subunit ribosomal protein S9e [K02997]
- 100154020: small subunit ribosomal protein SAe [K02998]
- RPSA (641351): small subunit ribosomal protein SAe [K02998]
- RACK1 (397605): receptor of activated protein C kinase 1 [K14753]
- MRPL58 (100512432): peptidyl-tRNA hydrolase ICT1, mitochondrial [K15033; EC 3.1.1.29]
- MRPS18B (100144465): small subunit ribosomal protein S18b, mitochondrial [K16174]
- AURKAIP1 (110261341): aurora kinase A-interacting protein [K16830]
- MRPS22 (100158122): small subunit ribosomal protein S22 [K17401]
- MRPS23 (100511221): small subunit ribosomal protein S23 [K17402]
- MRPS24 (100524778): small subunit ribosomal protein S24 [K17403]
- MRPS25 (100628134): small subunit ribosomal protein S25 [K17404]
- MRPS26 (100157874): small subunit ribosomal protein S26 [K17405]
- MRPS27 (100519229): small subunit ribosomal protein S27 [K17406]
- MRPS28 (100152709): small subunit ribosomal protein S28 [K17407]
- DAP3 (100152332): 28S ribosomal protein S29, mitochondrial isoform X1 [K17408]
- MRPS30 (100525262): small subunit ribosomal protein S30 [K17409]
- MRPS31 (100153860): small subunit ribosomal protein S31 [K17410]
- MRPS33 (100624933): small subunit ribosomal protein S33 [K17411]
- MRPS34 (100513531): small subunit ribosomal protein S34 [K17412]
- MRPS35 (100514049): small subunit ribosomal protein S35 [K17413]
- KGD4 (100516116): small subunit ribosomal protein S36 [K17414]
- MRPL37 (100621283): large subunit ribosomal protein L37 [K17418]
- MRPL38 (100520633): large subunit ribosomal protein L38 [K17419]
- MRPL39 (100521866): large subunit ribosomal protein L39 [K17420]
- MRPL41 (110258070): large subunit ribosomal protein L41 [K17422]
- MRPL42 (100519660): large subunit ribosomal protein L42 [K17423]
- MRPL43 (100152229): large subunit ribosomal protein L43 [K17424]
- MRPL44 (100153145): large subunit ribosomal protein L44 [K17425; EC 3.1.26.-]
- MRPL46 (100523040): large subunit ribosomal protein L46 [K17427]
- MRPL47 (100523924): large subunit ribosomal protein L47 [K17428]
- MRPL48 (100516686): large subunit ribosomal protein L48 [K17429]
- MRPL49 (100514890): large subunit ribosomal protein L49 [K17430]
- MRPL50 (100515004): large subunit ribosomal protein L50 [K17431]
- MRPL51 (102160012): large subunit ribosomal protein L51 [K17432]
- MRPL52 (100157971): large subunit ribosomal protein L52 [K17433]
- MRPL53 (100513008): large subunit ribosomal protein L53 [K17434]
- MRPL54 (100521888): large subunit ribosomal protein L54 [K17435]
- MRPL55 (100514395): large subunit ribosomal protein L55 [K17436]
- PTCD3 (100517886): pentatricopeptide repeat domain-containing protein 3, mitochondrial [K17659]
